A KEGG organism pathway
Organism: Homalodisca vitripennis (glassy-winged sharpshooter) (Eukaryotes > Animals > Insects > other Insecta)
Genes are placed on KEGG's reference pathway by orthology. The organism may not use every step.

## Reactions
OPC8-CoA => trans-2-Enoyl-OPC8-CoA. OPC8-CoA + FAD <=> trans-2-Enoyl-OPC8-CoA + FADH2 (R07888, EC 1.3.3.6). Catalysed by acyl-CoA oxidase: 124362439, 124367500, 124367688, 124367978, 124368000, 124371458.
OPC6-CoA => trans-2-Enoyl-OPC6-CoA. OPC6-CoA + FAD <=> trans-2-Enoyl-OPC6-CoA + FADH2 (R07892, EC 1.3.3.6). Catalysed by acyl-CoA oxidase: 124362439, 124367500, 124367688, 124367978, 124368000, 124371458.
OPC4-CoA => trans-2-Enoyl-OPC4-CoA. OPC4-CoA + FAD <=> trans-2-Enoyl-OPC4-CoA + FADH2 (R07896, EC 1.3.3.6). Catalysed by acyl-CoA oxidase: 124362439, 124367500, 124367688, 124367978, 124368000, 124371458.
Phosphatidylcholine => (9Z,12Z,15Z)-Octadecatrienoic acid. Phosphatidylcholine + H2O <=> 1-Acyl-sn-glycero-3-phosphocholine + (9Z,12Z,15Z)-Octadecatrienoic acid (R07859, EC 3.1.1.4). Catalysed by secretory phospholipase A2: 124358555, GXIVsPLA2 (124361780), GIIIspla2 (124367891), 124368506; calcium-independent phospholipase A2: iPLA2-VIA (124353870).

This pathway is alpha-Linolenic acid metabolism - Homalodisca vitripennis (glassy-winged sharpshooter).
KEGG pathway hvi00592
Class: Metabolism > Lipid metabolism
